Organism: Candidatus Magnetobacterium bavaricum. Proteins placed by automatic annotation (unreviewed entries).

Member: preQ1 synthase (EC 1.7.1.13). Genes: queF (MBAV_004095, A0A0F3GPA1)
  7-aminomethyl-7-carbaguanine + 2 NADP(+) = 7-cyano-7-carbaguanine + 2 NADPH + 3 H(+) [RHEA:13409]
Member: tRNA-guanosine(34) preQ1 transglycosylase (EC 2.4.2.29). Genes: tgt (MBAV_001716, A0A0F3GW22)
  7-aminomethyl-7-carbaguanine + guanosine(34) in tRNA = 7-aminomethyl-7-carbaguanosine(34) in tRNA + guanine [RHEA:24104]
Member: S-adenosylmethionine:tRNA ribosyltransferase-isomerase (EC 2.4.99.17). Genes: queA (MBAV_005543, A0A0F3GNM9)
  7-aminomethyl-7-carbaguanosine(34) in tRNA + S-adenosyl-L-methionine = epoxyqueuosine(34) in tRNA + adenine + L-methionine + 2 H(+) [RHEA:32155]
Member: epoxyqueuosine reductase (EC 1.17.99.6). Genes: queH (MBAV_005544, A0A0F3GK13), queH (MBAV_003543, A0A0F3GQM9)
  epoxyqueuosine(34) in tRNA + AH2 = queuosine(34) in tRNA + A + H2O [RHEA:32159]

Pathway: tRNA-queuosine biosynthesis (trna modification) in Candidatus Magnetobacterium bavaricum.
